Pathway: Selenocompound metabolism - Xanthomonas dyei
KEGG pathway xdy00450
Organism: Xanthomonas dyei (Prokaryotes > Bacteria > other Gammaproteobacteria > Xanthomonas)
Genes are placed on KEGG's reference pathway by orthology. The organism may not use every step.
Class: Metabolism > Metabolism of other amino acids

Reactions
  L-Selenocysteine => L-Alanine + Hydrogen selenide. L-Selenocysteine + Reduced acceptor <=> Hydrogen selenide + L-Alanine + Acceptor (R03599, EC 4.4.1.16). Catalysed by cysteine desulfurase / selenocysteine lyase: NYR95_15790.
  Selenate => Adenylyl selenate. ATP + Selenate <=> Diphosphate + Adenylyl selenate (R04929, EC 2.7.7.4). Catalysed by bifunctional enzyme CysN/CysC: cysN (NYR95_17380); sulfate adenylyltransferase subunit 2: cysD (NYR95_17385).
  Se-Methyl-L-selenocysteine => Methaneselenol. Se-Methyl-L-selenocysteine + H2O <=> Pyruvate + Ammonia + Methaneselenol (R09366, EC 4.4.1.1). Catalysed by cystathionine gamma-lyase: NYR95_18890.
  L-Selenocysteine => L-Selenocystathionine. O-Phosphorylhomoserine + L-Selenocysteine <=> L-Selenocystathionine + Orthophosphate (R04944, EC 2.5.1.48). Catalysed by cystathionine gamma-synthase: NYR95_15950.
  Selenohomocysteine => L-Selenomethionine. Selenohomocysteine + 5-Methyltetrahydropteroyltri-L-glutamate <=> L-Selenomethionine + Tetrahydropteroyltri-L-glutamate (R09365, EC 2.1.1.13, 2.1.1.14). Catalysed by 5-methyltetrahydrofolate--homocysteine methyltransferase: NYR95_09255, metH (NYR95_09245); 5-methyltetrahydropteroyltriglutamate--homocysteine methyltransferase: metE (NYR95_01865).
  L-Selenomethionine => Methaneselenol. L-Selenomethionine + H2O <=> Methaneselenol + Ammonia + 2-Oxobutanoate (R04770, EC 4.4.1.1). Catalysed by cystathionine gamma-lyase: NYR95_18890.
  L-Selenomethionine => Selenomethionyl-tRNA(Met). ATP + L-Selenomethionine + tRNA(Met) <=> AMP + Diphosphate + Selenomethionyl-tRNA(Met) (R04773, EC 6.1.1.10). Catalysed by methionyl-tRNA synthetase: metG (NYR95_08455).
  L-Selenocysteine => L-Selenocystathionine. O-Succinyl-L-homoserine + L-Selenocysteine <=> L-Selenocystathionine + Succinate (R04946, EC 2.5.1.48). Catalysed by cystathionine gamma-synthase: NYR95_15950.
  Selenite => Hydrogen selenide. Hydrogen selenide + 3 NADP+ + 3 H2O <=> Selenite + 3 NADPH + 5 H+ (R03596, EC 1.8.1.9). Catalysed by thioredoxin reductase (NADPH): NYR95_06555, trxB (NYR95_11510).
  Methylselenic acid => Methaneselenol. 2 NADPH + 2 H+ + Methylselenic acid <=> 2 NADP+ + 2 H2O + Methaneselenol (R09372, EC 1.8.1.9). Catalysed by thioredoxin reductase (NADPH): NYR95_06555, trxB.
